AGORA2 Bacteroides coprocola M16 DSM 17136: Purine synthesis
Organism: Bacteroides coprocola M16 DSM 17136
12 reactions and 13 genes.

- N6-(1,2-Dicarboxyethyl)-AMP ⇌ AMP + Fumarate in the cytosol. adenylsuccinate lyase (EC 4.3.2.2), encoded by 470145.6.peg.2642.
- (S)-2-[5-Amino-1-(5-phospho-D-ribosyl)imidazole-4-carboxamido]succinate ⇌ 5-Amino-1-(5-Phospho-D-ribosyl)imidazole-4-carboxamide + Fumarate in the cytosol. adenylosuccinate lyase (EC 4.3.2.2), encoded by 470145.6.peg.2642.
- 10-Formyltetrahydrofolate + 5-Amino-1-(5-Phospho-D-ribosyl)imidazole-4-carboxamide ⇌ 5-Formamido-1-(5-phospho-D-ribosyl)imidazole-4-carboxamide + 5,6,7,8-Tetrahydrofolate in the cytosol. Phosphoribosylaminoimidazolecarboxamide Formyltransferase (EC 2.1.2.3), encoded by 470145.6.222_12.peg or 470145.6.3236_12.peg.
- Water + IMP ⇌ 5-Formamido-1-(5-phospho-D-ribosyl)imidazole-4-carboxamide in the cytosol. IMP Cyclohydrolase (EC 2.1.2.3, 3.5.4.10), encoded by 470145.6.222_12.peg.
- L-glutamine + Water + 5-Phospho-alpha-D-ribose 1-diphosphate → L-glutamate + Diphosphate + 5-Phospho-beta-D-ribosylamine in the cytosol. Glutamine Phosphoribosyldiphosphate Amidotransferase (EC 2.4.2.14), encoded by 470145.6.196.peg or 470145.6.2818.peg.
- ATP + Glycine + 5-Phospho-beta-D-ribosylamine → ADP + N1-(5-Phospho-D-ribosyl)glycinamide + proton + hydrogenphosphate in the cytosol. phosphoribosylglycinamide synthetase (EC 6.3.4.13), encoded by 470145.6.1290.peg.
- 10-Formyltetrahydrofolate + N1-(5-Phospho-D-ribosyl)glycinamide → N2-Formyl-N1-(5-phospho-D-ribosyl)glycinamide + proton + 5,6,7,8-Tetrahydrofolate in the cytosol. phosphoribosylglycinamide formyltransferase, irreversible (EC 2.1.2.2), encoded by 470145.6.1037_3.peg or 470145.6.1433_4.peg.
- ATP + N2-Formyl-N1-(5-phospho-D-ribosyl)glycinamide + L-glutamine + Water → ADP + 2-(Formamido)-N1-(5-phospho-D-ribosyl)acetamidine + L-glutamate + proton + hydrogenphosphate in the cytosol. Phosphoribosylformylglycinamidine Synthase (EC 6.3.5.3), encoded by 470145.6.2127_5_6.peg or 470145.6.2127_5_6.peg.
- ATP + 2-(Formamido)-N1-(5-phospho-D-ribosyl)acetamidine → ADP + 5-amino-1-(5-phospho-D-ribosyl)imidazole + 2 proton + hydrogenphosphate in the cytosol. phosphoribosylaminoimidazole synthase (EC 6.3.3.1), encoded by 470145.6.69_8.peg.
- 5-amino-1-(5-phospho-D-ribosyl)imidazole + ATP + Bicarbonate → 5-amino-1-(5-phospho-D-ribosyl)imidazole-4-carboxylate + ADP + proton + hydrogenphosphate in the cytosol. Phosphoribosylaminoimidazole carboxylase (EC 4.1.1.21), encoded by 470145.6.2848_22.peg.
- 5-amino-1-(5-phospho-D-ribosyl)imidazole-4-carboxylate + L-aspartate + ATP → (S)-2-[5-Amino-1-(5-phospho-D-ribosyl)imidazole-4-carboxamido]succinate + ADP + proton + hydrogenphosphate in the cytosol. phosphoribosylaminoimidazolesuccinocarboxamide synthase (EC 6.3.2.6), encoded by 470145.6.28_10.peg.
- ATP + Formate + N1-(5-Phospho-D-ribosyl)glycinamide → ADP + N2-Formyl-N1-(5-phospho-D-ribosyl)glycinamide + proton + hydrogenphosphate in the cytosol. GAR transformylase-T (EC 2.1.2.-), encoded by 470145.6.peg.1433.